Organism: Letharia lupina. Proteins placed by automatic annotation (unreviewed entries).

Member: galactokinase (EC 2.7.1.6). Genes: HO133_009799 (A0A8H6CLP0)
  alpha-D-galactose + ATP = alpha-D-galactose 1-phosphate + ADP + H(+) [RHEA:13553]
Member: UDP-glucose--hexose-1-phosphate uridylyltransferase (EC 2.7.7.12). Genes: HO133_010033 (A0A8H6FEF1)
  alpha-D-galactose 1-phosphate + UDP-alpha-D-glucose = alpha-D-glucose 1-phosphate + UDP-alpha-D-galactose [RHEA:13989]
Member: UDP-glucose 4-epimerase (EC 5.1.3.2). Genes: HO133_007229 (A0A8H6FIE6)
  UDP-alpha-D-glucose = UDP-alpha-D-galactose [RHEA:22168]

Pathway: galactose metabolism (carbohydrate metabolism) in Letharia lupina.
